MapMan bin: Phytohormone action > abscisic acid > biosynthesis > zeaxanthin epoxidase (ABA1)
Species: Glycine max
Database: MapMan bin assignment (PLAZA 5.0)
Identifier: 11.1.1.1
Parent bin: Phytohormone action > abscisic acid > biosynthesis

Genes assigned to this bin (4):
Glyma.01G186202 LOC100778602 LOC100820171 ZEP
